A KEGG organism pathway
Organism: Nicotiana tomentosiformis (Eukaryotes > Plants > Eudicots > Nightshade family)
Derived from the reference map by orthology, which does not show that the pathway is active here.

[Reaction sequence 1]
1) Dolichyl phosphate => N-Acetyl-D-glucosaminyldiphosphodolichol. UDP-N-acetyl-alpha-D-glucosamine + Dolichyl phosphate <=> UMP + N-Acetyl-D-glucosaminyldiphosphodolichol (R05969, EC 2.7.8.15). Catalysed by UDP-N-acetylglucosamine--dolichyl-phosphate N-acetylglucosaminephosphotransferase: 104093744.
2) N-Acetyl-D-glucosaminyldiphosphodolichol => N,N'-Chitobiosyldiphosphodolichol. UDP-N-acetyl-D-glucosamine + N-Acetyl-D-glucosaminyldiphosphodolichol <=> UDP + N,N'-Chitobiosyldiphosphodolichol (R05970, EC 2.4.1.141). Catalysed by beta-1,4-N-acetylglucosaminyltransferase: 104091473, 104104205; beta-1,4-N-acetylglucosaminyltransferase: 104098004, 104107147.
3) N,N'-Chitobiosyldiphosphodolichol => (GlcNAc)2 (Man)1 (PP-Dol)1. GDP-D-mannose + N,N'-Chitobiosyldiphosphodolichol <=> GDP + G00003 (R05972, EC 2.4.1.142). Catalysed by beta-1,4-mannosyltransferase: 104098177.
4) (GlcNAc)2 (Man)1 (PP-Dol)1 => (GlcNAc)2 (Man)2 (PP-Dol)1. GDP-D-mannose + G00003 <=> GDP + G00004 (R05973, EC 2.4.1.132). Catalysed by alpha-1,3/alpha-1,6-mannosyltransferase: 104117000.
5) (GlcNAc)2 (Man)2 (PP-Dol)1 => (GlcNAc)2 (Man)3 (PP-Dol)1. GDP-D-mannose + G00004 <=> GDP + G00005 (R06238, EC 2.4.1.257). Catalysed by alpha-1,3/alpha-1,6-mannosyltransferase: 104117000.
6) (GlcNAc)2 (Man)3 (PP-Dol)1 => (GlcNAc)2 (Man)4 (PP-Dol)1. G00005 + GDP-D-mannose <=> G10526 + GDP (R06127, EC 2.4.1.131). Catalysed by alpha-1,2-mannosyltransferase: 104096238.
7) (GlcNAc)2 (Man)4 (PP-Dol)1 => (GlcNAc)2 (Man)5 (PP-Dol)1. G10526 + GDP-D-mannose <=> G00006 + GDP (R06128, EC 2.4.1.131). Catalysed by alpha-1,2-mannosyltransferase: 104096238.
8) (GlcNAc)2 (Man)5 (PP-Dol)1 => (GlcNAc)2 (Man)6 (PP-Dol)1. Dolichyl phosphate D-mannose + G00006 <=> Dolichyl phosphate + G10595 (R06258, EC 2.4.1.258). Catalysed by alpha-1,3-mannosyltransferase: 104099176.
9) (GlcNAc)2 (Man)6 (PP-Dol)1 => (GlcNAc)2 (Man)7 (PP-Dol)1. Dolichyl phosphate D-mannose + G10595 <=> Dolichyl phosphate + G10596 (R06259, EC 2.4.1.259). Catalysed by alpha-1,2-mannosyltransferase: 104101423.
10) (GlcNAc)2 (Man)7 (PP-Dol)1 => (GlcNAc)2 (Man)8 (PP-Dol)1. Dolichyl phosphate D-mannose + G10596 <=> Dolichyl phosphate + G10597 (R06260, EC 2.4.1.260). Catalysed by alpha-1,6-mannosyltransferase: 104098178.
11) (GlcNAc)2 (Man)8 (PP-Dol)1 => (GlcNAc)2 (Man)9 (PP-Dol)1. Dolichyl phosphate D-mannose + G10597 <=> Dolichyl phosphate + G00007 (R06261, EC 2.4.1.261). Catalysed by alpha-1,2-mannosyltransferase: 104101423.
12) From the substrate of step 1: Dolichyl phosphate => Dolichyl beta-D-glucosyl phosphate. UDP-glucose + Dolichyl phosphate <=> UDP + Dolichyl beta-D-glucosyl phosphate (R01005, EC 2.4.1.117). Catalysed by dolichyl-phosphate beta-glucosyltransferase: 104088655.
13) Dolichyl beta-D-glucosyl phosphate + (GlcNAc)2 (Man)9 (PP-Dol)1 => (Glc)1 (GlcNAc)2 (Man)9 (PP-Dol)1. Dolichyl D-glucosyl phosphate + G00007 <=> Dolichyl phosphate + G10598 (R06262, EC 2.4.1.267). Catalysed by alpha-1,3-glucosyltransferase: 104093727.
14) (Glc)1 (GlcNAc)2 (Man)9 (PP-Dol)1 => (Glc)2 (GlcNAc)2 (Man)9 (PP-Dol)1. Dolichyl D-glucosyl phosphate + G10598 <=> Dolichyl phosphate + G10599 (R06263, EC 2.4.1.265). Catalysed by alpha-1,3-glucosyltransferase: 104098538.
15) (Glc)2 (GlcNAc)2 (Man)9 (PP-Dol)1 => (Glc)3 (GlcNAc)2 (Man)9 (PP-Dol)1. Dolichyl D-glucosyl phosphate + G10599 <=> Dolichyl phosphate + G00008 (R06264, EC 2.4.1.256). Catalysed by alpha-1,2-glucosyltransferase: 104102446.

[Reaction sequence 2]
1) (Glc)3 (GlcNAc)2 (Man)9 (Asn)1 => (Glc)2 (GlcNAc)2 (Man)9 (Asn)1. H2O + G00009 <=> beta-D-Glucose + G00171 (R05979, EC 3.2.1.106). Catalysed by mannosyl-oligosaccharide glucosidase: 104118252, 104084717.
2) (Glc)2 (GlcNAc)2 (Man)9 (Asn)1 => (Glc)1 (GlcNAc)2 (Man)9 (Asn)1. H2O + G00171 <=> D-Glucose + G00010 (R05980, EC 3.2.1.207). Catalysed by mannosyl-oligosaccharide alpha-1,3-glucosidase: 104103481.
3) (Glc)1 (GlcNAc)2 (Man)9 (Asn)1 => (GlcNAc)2 (Man)9 (Asn)1. H2O + G00010 <=> D-Glucose + G00011 (R05981, EC 3.2.1.207). Catalysed by mannosyl-oligosaccharide alpha-1,3-glucosidase: 104103481.
4) (GlcNAc)2 (Man)9 (Asn)1 => (GlcNAc)2 (Man)8 (Asn)1. H2O + G00011 <=> D-Mannose + G10694 (R06722, EC 3.2.1.209). Catalysed by endoplasmic reticulum Man9GlcNAc2 1,2-alpha-mannosidase: 104097810.
5) (GlcNAc)2 (Man)8 (Asn)1 => (GlcNAc)2 (Man)5 (Asn)1. G10694 + 3 H2O <=> G00012 + 3 D-Mannose (R12479, EC 3.2.1.113). Catalysed by mannosyl-oligosaccharide alpha-1,2-mannosidase: 104095104, 104084840.

[Further reactions]
  (GlcNAc)3 (Man)5 (Asn)1 => (GlcNAc)3 (Man)3 (Asn)1. G00013 + 2 H2O <=> G00014 + 2 alpha-D-Mannose (R05984, EC 3.2.1.114). Catalysed by alpha-mannosidase II: 104108022.
  (GlcNAc)3 (Man)3 (Asn)1 => (GlcNAc)4 (Man)3 (Asn)1. UDP-N-acetyl-D-glucosamine + G00014 <=> UDP + G00015 (R05985, EC 2.4.1.143). Catalysed by alpha-1,6-mannosyl-glycoprotein beta-1,2-N-acetylglucosaminyltransferase: 104091096.
  (GlcNAc)4 (Man)3 (Asn)1 => (GlcNAc)5 (Man)3 (Asn)1. UDP-N-acetyl-D-glucosamine + G00015 <=> UDP + G00019 (R05986, EC 2.4.1.144). Catalysed by beta-1,4-mannosyl-glycoprotein beta-1,4-N-acetylglucosaminyltransferase: 104113785, 104101948, 104100978, 104105408, 104096764.
  (Glc)3 (GlcNAc)2 (Man)9 (PP-Dol)1 + Protein asparagine => Dolichyl diphosphate + (Glc)3 (GlcNAc)2 (Man)9 (Asn)1. Protein asparagine + G00008 <=> Dolichyl diphosphate + G00009 (R05976, EC 2.4.99.18). Catalysed by dolichyl-diphosphooligosaccharide---protein glycosyltransferase: 104117553, 104120438; dolichyl-diphosphooligosaccharide---protein glycosyltransferase subunit 1 (ribophorin I): 104092083, 104097257; dolichyl-diphosphooligosaccharide---protein glycosyltransferase subunit 2 (ribophorin II): 104093166, 104094036; dolichyl-diphosphooligosaccharide---protein glycosyltransferase subunit DAD1/OST2: 104116759, 104103635; dolichyl-diphosphooligosaccharide---protein glycosyltransferase subunit DDOST/WBP1: 104103721, 104114082; dolichyl-diphosphooligosaccharide---protein glycosyltransferase subunit MAGT1/TUSC3: 104087245, 104109998, 104101549, 104100068; oligosaccharyltransferase complex subunit OSTC: 104115763; transmembrane protein 258: 104087914, 104092976, 104089603.
  Dolichol => Dolichyl phosphate. CTP + Dolichol <=> CDP + Dolichyl phosphate (R01018, EC 2.7.1.108). Catalysed by dolichol kinase: 104090678.
  GDP-mannose + Dolichyl phosphate => Dolichyl phosphate D-mannose. GDP-mannose + Dolichyl phosphate <=> GDP + Dolichyl phosphate D-mannose (R01009, EC 2.4.1.83). Catalysed by dolichol-phosphate mannosyltransferase: 104121318; dolichol phosphate-mannose biosynthesis regulatory protein: 104106902, 104111846; dolichol-phosphate mannosyltransferase subunit 3: 104093019, 104113255.
  (GlcNAc)2 (Man)5 (Asn)1 => (GlcNAc)3 (Man)5 (Asn)1. UDP-N-acetyl-D-glucosamine + G00012 <=> UDP + G00013 (R05983, EC 2.4.1.101). Catalysed by alpha-1,3-mannosyl-glycoprotein beta-1,2-N-acetylglucosaminyltransferase: 104102713.
  Dolichyl diphosphate => Dolichyl phosphate. Dolichyl diphosphate + H2O <=> Dolichyl phosphate + Orthophosphate (R01004, EC 3.6.1.43). Catalysed by dolichyldiphosphatase: 104114665.
  Polyprenol => Dolichol. Dolichol + NADP+ <=> Polyprenol + NADPH + H+ (R12299, EC 1.3.1.94). Catalysed by 3-oxo-5-alpha-steroid 4-dehydrogenase 3 / polyprenol reductase: 104117912.
  ditrans,polycis-Polyprenal => Dolichal. Dolichal + NADP+ <=> ditrans,polycis-Polyprenal + NADPH + H+ (R13444, EC 1.3.1.94). Catalysed by 3-oxo-5-alpha-steroid 4-dehydrogenase 3 / polyprenol reductase: 104117912.

[Interactions and regulation (reference wiring, genes placed by orthology)]
  104097810 [MAN1B] is linked to 104095104 [MAN1A_C]/104084840 [MAN1A_C] (relation type not given).
  104095104 [MAN1A_C]/104084840 [MAN1A_C] is linked to 104102713 [MGAT1] (relation type not given).

The pathway described above: N-Glycan biosynthesis - Nicotiana tomentosiformis
KEGG pathway nto00510
Class: Metabolism > Glycan biosynthesis and metabolism

[Modules complete in this genome]
  N-glycan precursor biosynthesis (M00055)
  N-glycosylation by oligosaccharyltransferase (M00072)
  N-glycan precursor trimming (M00073)
